Pathway: Integrated stress response (ISR) signaling pathway - Pseudomonas marincola
KEGG pathway pmao04156
Organism: Pseudomonas marincola (Prokaryotes > Bacteria > other Gammaproteobacteria > Pseudomonas)
The steps and any description are KEGG's general ones. This genome's genes are matched to them by orthology.
Only part of this genome's gene assignments is listed here.
Class: Cellular Processes > Cell growth and death

Genes:
dnaK (PMYSY11_3687): molecular chaperone DnaK [K04043]
groL (PMYSY11_1155): chaperonin GroEL [K04077; EC 5.6.1.7]
